Regulon: Glyma.04G170100 targets (part 1 of 2)
Species: Glycine max
Database: PlantRegMap
Method: promoter scan with the factor's binding motif, no further support

Genes with the motif in their promoter (2471):
Glyma.04G067500, Glyma.19G247700, Glyma.18G168500, Glyma.07G011200, Glyma.05G068900, Glyma.16G216600, Glyma.12G217700, Glyma.18G251000, Glyma.02G131100, Glyma.05G061200, Glyma.18G299800, Glyma.10G164500, Glyma.10G172500, Glyma.20G196200, Glyma.18G040200, Glyma.10G101500, Glyma.20G057000, Glyma.03G137000, Glyma.08G344400, Glyma.01G114600, Glyma.17G180300, Glyma.14G212400, Glyma.18G275500, Glyma.01G159000, Glyma.08G223400,
Glyma.05G094500, Glyma.18G180500, Glyma.17G176400, Glyma.09G121100, Glyma.12G090100, Glyma.11G187700, Glyma.20G162800, Glyma.10G273500, Glyma.12G205700, Glyma.19G259000, Glyma.13G028700, Glyma.08G057700, Glyma.18G083300, Glyma.10G173100, Glyma.05G046600, Glyma.20G085200, Glyma.09G282300, Glyma.18G028400, Glyma.01G018500, Glyma.05G030000, Glyma.15G117600, Glyma.03G190500, Glyma.16G160700, Glyma.15G211900, Glyma.15G172000,
Glyma.01G116000, Glyma.06G104700, Glyma.11G109600, Glyma.09G252900, Glyma.18G080200, Glyma.03G150800, Glyma.08G093500, Glyma.19G148700, Glyma.19G227100, Glyma.12G163700, Glyma.01G206600, Glyma.10G274700, Glyma.10G060300, Glyma.02G275800, Glyma.05G203900, Glyma.10G198700, Glyma.20G241000, Glyma.06G126600, Glyma.16G043100, Glyma.09G253800, Glyma.09G012100, Glyma.01G178600, Glyma.02G105700, Glyma.07G211200, Glyma.06G094400,
Glyma.05G023800, Glyma.13G044000, Glyma.08G251000, Glyma.16G066700, Glyma.11G052200, Glyma.06G300400, Glyma.13G131500, Glyma.15G000300, Glyma.04G109200, Glyma.19G104400, Glyma.13G136500, Glyma.20G062800, Glyma.13G299800, Glyma.12G038600, Glyma.19G231300, Glyma.09G131200, Glyma.17G170400, Glyma.U017000, Glyma.08G334700, Glyma.08G242500, Glyma.09G164000, Glyma.20G088900, Glyma.09G006300, Glyma.10G096000, Glyma.13G041900,
Glyma.05G037200, Glyma.17G063400, Glyma.01G116400, Glyma.19G149500, Glyma.19G239400, Glyma.20G130700, Glyma.13G184700, Glyma.20G019600, Glyma.15G002500, Glyma.14G195900, Glyma.14G029200, Glyma.18G114900, Glyma.13G144400, Glyma.04G158300, Glyma.04G032800, Glyma.20G250100, Glyma.16G145800, Glyma.06G223400, Glyma.20G102400, Glyma.06G274700, Glyma.18G221300, Glyma.16G184800, Glyma.06G072700, Glyma.04G158700, Glyma.05G185400,
Glyma.15G143800, Glyma.19G004900, Glyma.15G016000, Glyma.16G081200, Glyma.10G219600, Glyma.10G265300, Glyma.18G194300, Glyma.07G209300, Glyma.07G169600, Glyma.14G165000, Glyma.08G297300, Glyma.05G168500, Glyma.08G132100, Glyma.03G120300, Glyma.14G096900, Glyma.11G031600, Glyma.07G115700, Glyma.13G295200, Glyma.05G002700, Glyma.14G108200, Glyma.15G265500, Glyma.16G144600, Glyma.01G086900, Glyma.07G245700, Glyma.05G084900,
Glyma.15G140700, Glyma.13G152000, Glyma.06G308800, Glyma.15G241300, Glyma.13G244800, Glyma.01G081000, Glyma.12G226400, Glyma.05G212400, Glyma.09G190600, Glyma.14G122200, Glyma.13G250100, Glyma.U006200, Glyma.05G241100, Glyma.19G133600, Glyma.15G124400, Glyma.14G189300, Glyma.05G055400, Glyma.17G111600, Glyma.13G103600, Glyma.13G256800, Glyma.19G016500, Glyma.05G202200, Glyma.17G200000, Glyma.11G194500, Glyma.06G011600,
Glyma.16G091100, Glyma.09G150300, Glyma.12G208300, Glyma.05G134100, Glyma.10G076600, Glyma.14G007400, Glyma.02G053300, Glyma.15G245600, Glyma.03G034300, Glyma.11G047000, Glyma.07G190300, Glyma.13G215900, Glyma.16G174200, Glyma.10G075800, Glyma.03G223900, Glyma.09G149500, Glyma.10G288000, Glyma.12G032600, Glyma.16G093600, Glyma.14G152700, Glyma.09G018400, Glyma.13G295600, Glyma.12G012900, Glyma.14G203500, Glyma.11G019500,
Glyma.13G069600, Glyma.10G108500, Glyma.09G060600, Glyma.11G181800, Glyma.17G002300, Glyma.09G100000, Glyma.16G069200, Glyma.18G202500, Glyma.16G107500, Glyma.14G018900, Glyma.19G022500, Glyma.15G072200, Glyma.20G128000, Glyma.18G105100, Glyma.07G196900, Glyma.08G288900, Glyma.02G211000, Glyma.05G234400, Glyma.05G072700, Glyma.13G025200, Glyma.04G037900, Glyma.04G190000, Glyma.06G004800, Glyma.18G087200, Glyma.18G176100,
Glyma.04G020100, Glyma.03G223800, Glyma.16G035600, Glyma.01G007300, Glyma.06G130000, Glyma.07G122600, Glyma.02G036300, Glyma.18G274700, Glyma.13G256700, Glyma.07G235800, Glyma.13G074800, Glyma.02G002700, Glyma.18G168900, Glyma.U000700, Glyma.11G251700, Glyma.08G039300, Glyma.02G047400, Glyma.07G011300, Glyma.18G026800, Glyma.06G157400, Glyma.04G015600, Glyma.09G176300, Glyma.10G071000, Glyma.19G132100, Glyma.11G084900,
Glyma.06G286800, Glyma.07G122800, Glyma.08G219200, Glyma.19G127500, Glyma.17G053300, Glyma.18G202800, Glyma.06G202400, Glyma.04G128100, Glyma.09G175000, Glyma.04G040800, Glyma.16G210100, Glyma.06G224000, Glyma.09G147400, Glyma.12G209100, Glyma.20G008200, Glyma.08G034500, Glyma.18G231200, Glyma.10G220400, Glyma.08G204400, Glyma.15G079400, Glyma.08G281100, Glyma.19G187500, Glyma.12G197800, Glyma.11G149700, Glyma.15G269300,
Glyma.18G144400, Glyma.10G026400, Glyma.13G254800, Glyma.U006800, Glyma.12G008000, Glyma.02G090700, Glyma.05G058800, Glyma.03G234700, Glyma.12G143000, Glyma.12G108800, Glyma.05G054300, Glyma.11G150100, Glyma.12G185600, Glyma.15G033500, Glyma.14G077800, Glyma.19G257700, Glyma.16G088600, Glyma.11G214800, Glyma.16G042500, Glyma.01G144300, Glyma.01G215500, Glyma.13G131300, Glyma.15G078600, Glyma.16G199200, Glyma.15G173900,
Glyma.20G009500, Glyma.04G058500, Glyma.15G218100, Glyma.19G068200, Glyma.05G150600, Glyma.20G114200, Glyma.03G043000, Glyma.10G237200, Glyma.03G034500, Glyma.10G280300, Glyma.16G089200, Glyma.02G130900, Glyma.03G229300, Glyma.02G231800, Glyma.14G173200, Glyma.18G212800, Glyma.02G097000, Glyma.10G186800, Glyma.02G108400, Glyma.06G085900, Glyma.07G233000, Glyma.03G018900, Glyma.18G104600, Glyma.01G171400, Glyma.17G083900,
Glyma.09G139800, Glyma.01G131600, Glyma.18G133900, Glyma.08G130500, Glyma.16G002700, Glyma.15G064300, Glyma.02G291000, Glyma.19G221900, Glyma.14G113400, Glyma.18G133700, Glyma.08G017400, Glyma.15G029500, Glyma.01G231300, Glyma.08G001200, Glyma.19G225000, Glyma.07G208300, Glyma.07G158700, Glyma.09G252600, Glyma.18G276500, Glyma.09G164600, Glyma.05G186100, Glyma.18G061900, Glyma.16G064400, Glyma.07G130100, Glyma.13G051000,
Glyma.05G063200, Glyma.12G237400, Glyma.18G136900, Glyma.13G040700, Glyma.12G006900, Glyma.02G155500, Glyma.18G135900, Glyma.14G001800, Glyma.17G002400, Glyma.09G086300, Glyma.20G241100, Glyma.11G219000, Glyma.16G012600, Glyma.08G008000, Glyma.02G223700, Glyma.05G035800, Glyma.18G121200, Glyma.10G291900, Glyma.04G153800, Glyma.12G171100, Glyma.06G100700, Glyma.13G165400, Glyma.12G165700, Glyma.08G212500, Glyma.04G167500,
Glyma.11G147200, Glyma.16G116300, Glyma.10G151700, Glyma.08G260800, Glyma.20G062900, Glyma.05G105800, Glyma.17G203200, Glyma.11G082700, Glyma.06G164600, Glyma.18G069400, Glyma.10G179100, Glyma.14G192900, Glyma.18G245800, Glyma.10G085200, Glyma.05G078200, Glyma.13G301800, Glyma.07G130300, Glyma.15G129400, Glyma.06G316000, Glyma.18G152800, Glyma.16G151900, Glyma.14G006600, Glyma.07G008400, Glyma.19G122500, Glyma.02G214700,
Glyma.08G302700, Glyma.10G213600, Glyma.06G119900, Glyma.03G067600, Glyma.01G237600, Glyma.18G190000, Glyma.10G256500, Glyma.09G155900, Glyma.02G287900, Glyma.16G098400, Glyma.04G197000, Glyma.15G109700, Glyma.U037900, Glyma.16G144200, Glyma.02G196300, Glyma.12G194900, Glyma.13G062500, Glyma.03G011800, Glyma.03G043500, Glyma.16G101900, Glyma.15G143300, Glyma.07G078700, Glyma.20G224800, Glyma.01G116900, Glyma.04G151200,
Glyma.19G193800, Glyma.07G099400, Glyma.10G029000, Glyma.11G151300, Glyma.07G113600, Glyma.12G235100, Glyma.08G132200, Glyma.17G200900, Glyma.14G059600, Glyma.07G069400, Glyma.02G163700, Glyma.11G021300, Glyma.14G204600, Glyma.01G167900, Glyma.16G201600, Glyma.08G207100, Glyma.01G191000, Glyma.03G027500, Glyma.07G238100, Glyma.03G010800, Glyma.10G009800, Glyma.13G175900, Glyma.07G218800, Glyma.09G083700, Glyma.05G223600,
Glyma.10G276400, Glyma.09G048100, Glyma.12G098600, Glyma.11G177000, Glyma.16G211400, Glyma.02G151600, Glyma.03G048400, Glyma.05G081600, Glyma.01G159600, Glyma.19G239900, Glyma.07G016800, Glyma.08G015800, Glyma.16G201700, Glyma.18G207200, Glyma.07G170500, Glyma.01G072600, Glyma.19G113300, Glyma.10G202400, Glyma.19G059100, Glyma.06G221100, Glyma.03G234300, Glyma.17G125100, Glyma.18G123300, Glyma.17G195800, Glyma.08G087200,
Glyma.17G261000, Glyma.13G132500, Glyma.09G256700, Glyma.11G094500, Glyma.18G055800, Glyma.09G256300, Glyma.11G189400, Glyma.15G122900, Glyma.04G120500, Glyma.07G187500, Glyma.08G285500, Glyma.17G046200, Glyma.20G006900, Glyma.18G277300, Glyma.02G102400, Glyma.10G044800, Glyma.17G239900, Glyma.18G139800, Glyma.08G117700, Glyma.15G206300, Glyma.19G050000, Glyma.08G366500, Glyma.18G300900, Glyma.19G006300, Glyma.15G204900,
Glyma.12G094500, Glyma.01G182500, Glyma.13G100700, Glyma.10G204100, Glyma.16G073000, Glyma.04G107100, Glyma.08G049800, Glyma.10G033300, Glyma.02G296400, Glyma.08G183600, Glyma.15G243000, Glyma.13G072400, Glyma.20G224400, Glyma.13G366300, Glyma.13G161900, Glyma.15G208500, Glyma.08G174800, Glyma.18G112700, Glyma.10G298500, Glyma.02G299100, Glyma.03G064100, Glyma.12G241000, Glyma.15G115700, Glyma.17G100400, Glyma.03G244400,
Glyma.09G187200, Glyma.10G073400, Glyma.18G094300, Glyma.02G101600, Glyma.07G272600, Glyma.15G271000, Glyma.08G355000, Glyma.16G194200, Glyma.09G156400, Glyma.13G333700, Glyma.11G117500, Glyma.06G141500, Glyma.16G126900, Glyma.09G065800, Glyma.02G088100, Glyma.05G181000, Glyma.02G262100, Glyma.19G061300, Glyma.02G252400, Glyma.10G227500, Glyma.18G021000, Glyma.10G224300, Glyma.19G043100, Glyma.16G004200, Glyma.18G020400,
Glyma.05G014900, Glyma.10G116500, Glyma.10G033200, Glyma.10G102000, Glyma.11G189300, Glyma.12G219300, Glyma.05G072800, Glyma.19G177800, Glyma.11G093400, Glyma.19G247200, Glyma.08G284100, Glyma.07G081200, Glyma.19G076700, Glyma.10G196400, Glyma.11G053300, Glyma.19G100400, Glyma.01G241500, Glyma.06G158600, Glyma.05G191600, Glyma.04G023800, Glyma.U021900, Glyma.03G133500, Glyma.13G330400, Glyma.19G080300, Glyma.10G097800,
Glyma.15G073500, Glyma.11G105100, Glyma.06G100300, Glyma.16G015400, Glyma.07G071200, Glyma.11G199800, Glyma.05G122500, Glyma.17G069600, Glyma.15G055500, Glyma.07G081900, Glyma.10G131600, Glyma.08G090400, Glyma.03G201500, Glyma.07G095900, Glyma.11G074700, Glyma.11G073600, Glyma.18G026700, Glyma.12G208400, Glyma.12G159600, Glyma.12G140900, Glyma.18G050900, Glyma.19G081900, Glyma.10G142500, Glyma.15G075900, Glyma.14G119800,
Glyma.01G105800, Glyma.09G152100, Glyma.15G180600, Glyma.03G047000, Glyma.07G165700, Glyma.04G116400, Glyma.18G049500, Glyma.04G020200, Glyma.16G197600, Glyma.06G235900, Glyma.02G092600, Glyma.16G065400, Glyma.07G202400, Glyma.16G014400, Glyma.19G186000, Glyma.14G224300, Glyma.10G261400, Glyma.05G053100, Glyma.12G039300, Glyma.05G191400, Glyma.08G357800, Glyma.18G101300, Glyma.06G023600, Glyma.03G076900, Glyma.11G029700,
Glyma.11G200300, Glyma.09G112500, Glyma.12G067100, Glyma.18G129800, Glyma.11G084500, Glyma.09G160600, Glyma.20G004600, Glyma.02G208300, Glyma.19G059000, Glyma.20G174400, Glyma.18G233200, Glyma.08G262500, Glyma.11G147100, Glyma.19G081600, Glyma.03G072300, Glyma.19G139100, Glyma.09G171600, Glyma.14G133800, Glyma.06G137100, Glyma.10G013300, Glyma.02G027700, Glyma.13G205600, Glyma.02G287200, Glyma.06G132600, Glyma.13G137600,
Glyma.19G220600, Glyma.01G068400, Glyma.16G188400, Glyma.05G050200, Glyma.05G116700, Glyma.10G059700, Glyma.19G148600, Glyma.06G223100, Glyma.01G220500, Glyma.08G248500, Glyma.15G208600, Glyma.06G194900, Glyma.03G085500, Glyma.17G206700, Glyma.01G244600, Glyma.04G124700, Glyma.07G041800, Glyma.11G249500, Glyma.01G112000, Glyma.06G253000, Glyma.10G226700, Glyma.07G127000, Glyma.01G001300, Glyma.14G115400, Glyma.20G139800,
Glyma.16G006900, Glyma.11G242900, Glyma.18G290300, Glyma.16G065600, Glyma.10G140700, Glyma.05G228900, Glyma.10G072200, Glyma.10G057600, Glyma.13G219100, Glyma.20G098000, Glyma.08G027200, Glyma.19G107500, Glyma.03G224100, Glyma.09G010000, Glyma.13G286200, Glyma.10G178900, Glyma.09G098900, Glyma.03G091600, Glyma.18G281100, Glyma.02G102500, Glyma.07G106000, Glyma.02G128400, Glyma.16G181600, Glyma.18G173700, Glyma.16G103400,
Glyma.09G184400, Glyma.17G000200, Glyma.03G225800, Glyma.19G247100, Glyma.15G070600, Glyma.20G205500, Glyma.13G372000, Glyma.17G097500, Glyma.03G220800, Glyma.19G190900, Glyma.16G078700, Glyma.13G284500, Glyma.02G295500, Glyma.08G348200, Glyma.08G352100, Glyma.02G121600, Glyma.15G034900, Glyma.05G242000, Glyma.10G273900, Glyma.14G081100, Glyma.17G227600, Glyma.09G017500, Glyma.10G233700, Glyma.15G168100, Glyma.03G045300,
Glyma.06G099800, Glyma.18G049900, Glyma.07G041400, Glyma.15G161400, Glyma.02G118300, Glyma.10G100900, Glyma.07G118500, Glyma.13G257600, Glyma.01G092800, Glyma.12G073100, Glyma.19G016000, Glyma.09G283300, Glyma.09G129100, Glyma.17G232100, Glyma.15G104400, Glyma.10G127600, Glyma.08G134700, Glyma.20G046100, Glyma.17G155700, Glyma.11G220000, Glyma.13G274500, Glyma.09G044000, Glyma.04G216700, Glyma.15G115200, Glyma.19G248800,
Glyma.12G052100, Glyma.20G241400, Glyma.15G074900, Glyma.12G152300, Glyma.19G138200, Glyma.06G176400, Glyma.07G003100, Glyma.17G204300, Glyma.08G103300, Glyma.15G239400, Glyma.15G074600, Glyma.10G180200, Glyma.13G315300, Glyma.11G126200, Glyma.06G219500, Glyma.18G012100, Glyma.12G026300, Glyma.19G053600, Glyma.18G139700, Glyma.10G081900, Glyma.19G125400, Glyma.04G084500, Glyma.17G151600, Glyma.19G219100, Glyma.11G236200,
Glyma.20G071300, Glyma.14G037300, Glyma.08G292100, Glyma.15G179500, Glyma.08G097900, Glyma.03G003100, Glyma.01G005300, Glyma.03G038700, Glyma.06G204400, Glyma.15G246400, Glyma.20G048400, Glyma.09G028700, Glyma.18G165100, Glyma.17G154900, Glyma.17G137200, Glyma.06G229900, Glyma.11G128100, Glyma.16G190800, Glyma.09G053800, Glyma.02G296600, Glyma.12G087600, Glyma.19G245200, Glyma.19G107200, Glyma.04G245300, Glyma.12G035800,
Glyma.20G144100, Glyma.01G146400, Glyma.01G081900, Glyma.16G100100, Glyma.13G127400, Glyma.08G286400, Glyma.13G255000, Glyma.08G088800, Glyma.16G199700, Glyma.13G325800, Glyma.11G113300, Glyma.16G064900, Glyma.11G081100, Glyma.18G007900, Glyma.20G103800, Glyma.17G206200, Glyma.11G232000, Glyma.17G123000, Glyma.18G078300, Glyma.07G272200, Glyma.14G087400, Glyma.10G297600, Glyma.04G160400, Glyma.19G150200, Glyma.06G218400,
Glyma.14G031300, Glyma.16G220300, Glyma.14G167700, Glyma.01G013200, Glyma.20G116700, Glyma.16G198000, Glyma.16G048700, Glyma.20G008500, Glyma.12G020600, Glyma.18G298600, Glyma.15G082500, Glyma.08G345100, Glyma.10G269200, Glyma.05G094700, Glyma.16G139100, Glyma.06G009200, Glyma.18G202100, Glyma.11G014200, Glyma.16G082800, Glyma.09G041500, Glyma.04G173900, Glyma.19G068100, Glyma.05G209100, Glyma.15G207800, Glyma.15G105900,
Glyma.13G111600, Glyma.15G097000, Glyma.17G046300, Glyma.03G102100, Glyma.20G237700, Glyma.18G282900, Glyma.09G172600, Glyma.19G120100, Glyma.20G123600, Glyma.08G116800, Glyma.12G190900, Glyma.14G199100, Glyma.10G284100, Glyma.02G006100, Glyma.06G119100, Glyma.15G070700, Glyma.15G087400, Glyma.03G055200, Glyma.16G094000, Glyma.20G021300, Glyma.13G166600, Glyma.14G182100, Glyma.06G290500, Glyma.03G066300, Glyma.10G246400,
Glyma.05G046800, Glyma.19G026500, Glyma.15G064000, Glyma.01G017600, Glyma.15G034800, Glyma.17G070400, Glyma.08G265700, Glyma.17G141100, Glyma.16G208100, Glyma.19G131700, Glyma.17G201200, Glyma.05G018300, Glyma.10G174300, Glyma.07G079600, Glyma.09G238300, Glyma.08G335000, Glyma.06G086900, Glyma.11G115000, Glyma.08G077600, Glyma.13G282900, Glyma.17G111500, Glyma.03G043600, Glyma.06G010200, Glyma.03G020300, Glyma.11G072400,
Glyma.17G131100, Glyma.09G056800, Glyma.20G229400, Glyma.10G093000, Glyma.20G150800, Glyma.17G205200, Glyma.16G191900, Glyma.05G183600, Glyma.18G015800, Glyma.18G172500, Glyma.12G044200, Glyma.05G165100, Glyma.03G087100, Glyma.16G001700, Glyma.07G010900, Glyma.10G054400, Glyma.14G107100, Glyma.13G080700, Glyma.08G052800, Glyma.16G097100, Glyma.10G153600, Glyma.17G092500, Glyma.03G158500, Glyma.11G241700, Glyma.02G109700,
Glyma.17G139900, Glyma.08G007200, Glyma.15G114300, Glyma.17G042700, Glyma.11G249300, Glyma.10G084600, Glyma.05G159900, Glyma.08G242900, Glyma.09G080800, Glyma.18G150300, Glyma.04G054700, Glyma.07G207600, Glyma.15G012700, Glyma.18G041800, Glyma.08G190300, Glyma.20G052200, Glyma.02G025800, Glyma.15G234900, Glyma.10G106600, Glyma.07G129100, Glyma.02G203600, Glyma.20G006200, Glyma.13G314100, Glyma.20G116300, Glyma.12G066200,
Glyma.17G008500, Glyma.01G121600, Glyma.20G195100, Glyma.14G144300, Glyma.01G119800, Glyma.20G038600, Glyma.10G051700, Glyma.03G260600, Glyma.06G061200, Glyma.15G136400, Glyma.08G243100, Glyma.07G194800, Glyma.09G131900, Glyma.17G178800, Glyma.17G186200, Glyma.09G234900, Glyma.10G019400, Glyma.17G155800, Glyma.10G169400, Glyma.20G015400, Glyma.17G055100, Glyma.08G007300, Glyma.08G208000, Glyma.16G061000, Glyma.19G017300,
Glyma.07G077300, Glyma.15G140100, Glyma.04G078800, Glyma.08G261200, Glyma.11G004600, Glyma.01G034400, Glyma.03G128700, Glyma.20G037300, Glyma.20G229200, Glyma.17G101900, Glyma.12G158800, Glyma.13G316800, Glyma.12G117500, Glyma.18G154500, Glyma.11G156700, Glyma.20G236400, Glyma.17G027600, Glyma.04G001400, Glyma.08G281200, Glyma.19G220000, Glyma.12G056800, Glyma.05G115500, Glyma.19G131000, Glyma.01G049300, Glyma.03G243300,
Glyma.08G127700, Glyma.07G272300, Glyma.03G061000, Glyma.18G089900, Glyma.04G150700, Glyma.07G022600, Glyma.02G111300, Glyma.11G095900, Glyma.07G272500, Glyma.03G081500, Glyma.07G024700, Glyma.10G170900, Glyma.01G057600, Glyma.18G293700, Glyma.01G088600, Glyma.18G079300, Glyma.01G154600, Glyma.13G304000, Glyma.13G037800, Glyma.18G170200, Glyma.06G315600, Glyma.13G104700, Glyma.12G078100, Glyma.11G082500, Glyma.15G257400,
Glyma.13G279100, Glyma.02G021100, Glyma.03G005900, Glyma.06G274800, Glyma.11G054100, Glyma.13G364200, Glyma.07G151600, Glyma.11G153600, Glyma.10G122300, Glyma.07G021400, Glyma.07G219100, Glyma.08G356100, Glyma.02G301900, Glyma.01G009400, Glyma.05G060700, Glyma.13G291100, Glyma.10G066100, Glyma.20G249700, Glyma.05G208200, Glyma.14G178100, Glyma.20G136200, Glyma.08G066000, Glyma.03G064900, Glyma.08G209100, Glyma.01G012900,
Glyma.19G105800, Glyma.02G249600, Glyma.01G137500, Glyma.10G091100, Glyma.13G173600, Glyma.13G114000, Glyma.18G296400, Glyma.10G121800, Glyma.14G086400, Glyma.07G225400, Glyma.18G271500, Glyma.04G042000, Glyma.06G226200, Glyma.17G167700, Glyma.10G107400, Glyma.13G188500, Glyma.03G037700, Glyma.03G021100, Glyma.08G152300, Glyma.01G042000, Glyma.10G193200, Glyma.20G065700, Glyma.09G062400, Glyma.04G114300, Glyma.13G046400,
Glyma.11G047100, Glyma.08G345600, Glyma.10G213800, Glyma.19G036900, Glyma.18G087100, Glyma.10G037400, Glyma.01G074600, Glyma.12G199000, Glyma.12G089600, Glyma.10G029600, Glyma.14G183800, Glyma.13G116100, Glyma.10G241100, Glyma.19G129700, Glyma.07G210000, Glyma.16G066000, Glyma.10G168800, Glyma.18G012600, Glyma.16G017000, Glyma.13G030500, Glyma.06G260600, Glyma.02G045800, Glyma.08G070600, Glyma.02G142600, Glyma.11G252500,
Glyma.06G101100, Glyma.05G026200, Glyma.08G156900, Glyma.13G238500, Glyma.14G047600, Glyma.13G120300, Glyma.15G075600, Glyma.16G095500, Glyma.07G033100, Glyma.11G039800, Glyma.05G157600, Glyma.14G090600, Glyma.14G139900, Glyma.04G028100, Glyma.15G183300, Glyma.10G078800, Glyma.02G134400, Glyma.04G090500, Glyma.20G089000, Glyma.06G051900, Glyma.U026900, Glyma.09G064100, Glyma.10G111300, Glyma.05G010400, Glyma.15G084600,
Glyma.03G149000, Glyma.11G050300, Glyma.14G048900, Glyma.06G174500, Glyma.02G181300, Glyma.20G179500, Glyma.03G180100, Glyma.17G082800, Glyma.17G064300, Glyma.10G002300, Glyma.04G098700, Glyma.08G027000, Glyma.06G000100, Glyma.14G187100, Glyma.20G049200, Glyma.05G176300, Glyma.03G068200, Glyma.04G047000, Glyma.17G214900, Glyma.06G190100, Glyma.19G137400, Glyma.07G238600, Glyma.06G227500, Glyma.06G258200, Glyma.09G154100,
Glyma.04G054100, Glyma.05G199000, Glyma.04G208900, Glyma.16G196400, Glyma.03G002100, Glyma.17G163600, Glyma.17G183100, Glyma.12G019500, Glyma.12G153300, Glyma.20G198800, Glyma.06G210600, Glyma.04G228000, Glyma.17G118500, Glyma.05G080600, Glyma.18G260800, Glyma.11G200000, Glyma.20G049700, Glyma.10G234100, Glyma.17G228600, Glyma.01G134100, Glyma.17G161300, Glyma.16G153600, Glyma.17G089200, Glyma.13G079100, Glyma.06G254300,
Glyma.04G124800, Glyma.06G263500, Glyma.15G018000, Glyma.18G254400, Glyma.15G271200, Glyma.18G201500, Glyma.15G001700, Glyma.09G110000, Glyma.06G080400, Glyma.17G091700, Glyma.13G080600, Glyma.02G269600, Glyma.08G251300, Glyma.05G159000, Glyma.18G283000, Glyma.11G152000, Glyma.01G177300, Glyma.04G117400, Glyma.15G136300, Glyma.16G031000, Glyma.10G089300, Glyma.10G041400, Glyma.02G265000, Glyma.20G118000, Glyma.01G109300,
Glyma.02G027200, Glyma.13G362800, Glyma.05G188900, Glyma.08G280900, Glyma.17G252000, Glyma.09G156900, Glyma.11G063700, Glyma.16G180200, Glyma.U040800, Glyma.02G153300, Glyma.16G172400, Glyma.02G102200, Glyma.09G251900, Glyma.13G351900, Glyma.08G357300, Glyma.07G247200, Glyma.07G104500, Glyma.14G115700, Glyma.08G311300, Glyma.02G238500, Glyma.16G139200, Glyma.17G159100, Glyma.06G205100, Glyma.13G124600, Glyma.06G101200,
Glyma.11G142100, Glyma.08G195300, Glyma.17G067400, Glyma.09G251500, Glyma.03G111400, Glyma.05G144600, Glyma.05G016000, Glyma.05G230800, Glyma.01G097700, Glyma.01G077000, Glyma.01G019300, Glyma.08G280700, Glyma.01G051100, Glyma.03G094800, Glyma.08G029700, Glyma.12G121100, Glyma.08G144400, Glyma.03G176700, Glyma.12G147100, Glyma.14G127200, Glyma.01G237500, Glyma.04G193400, Glyma.01G133200, Glyma.01G239600, Glyma.10G011700
